One subsystem of AGORA2 Fulvimarina pelagi HTCC2506, a genome-scale metabolic model of Fulvimarina pelagi HTCC2506, version 2.01: 11 reactions and 12 genes.

- N6-(1,2-Dicarboxyethyl)-AMP <=> AMP + Fumarate in the cytosol. adenylsuccinate lyase (EC 4.3.2.2), encoded by FP2506_RS11800. Rhea 16856; KEGG R01083; MetaNetX MNXR95493.
- (S)-2-[5-Amino-1-(5-phospho-D-ribosyl)imidazole-4-carboxamido]succinate <=> 5-Amino-1-(5-Phospho-D-ribosyl)imidazole-4-carboxamide + Fumarate in the cytosol. adenylosuccinate lyase (EC 4.3.2.2), encoded by FP2506_RS11800. MetaNetX MNXR95494.
- 10-Formyltetrahydrofolate + 5-Amino-1-(5-Phospho-D-ribosyl)imidazole-4-carboxamide <=> 5-Formamido-1-(5-phospho-D-ribosyl)imidazole-4-carboxamide + 5,6,7,8-Tetrahydrofolate in the cytosol. Phosphoribosylaminoimidazolecarboxamide Formyltransferase (EC 2.1.2.3), encoded by FP2506_RS14855 and FP2506_RS14855. Rhea 22195; KEGG R04560; MetaNetX MNXR95639.
- H2O + IMP <=> 5-Formamido-1-(5-phospho-D-ribosyl)imidazole-4-carboxamide in the cytosol. IMP Cyclohydrolase (EC 2.1.2.3, 3.5.4.10), encoded by FP2506_RS14855 and FP2506_RS14855. Rhea 18448; KEGG R01127; MetaNetX MNXR100783.
- L-glutamine + H2O + 5-Phospho-alpha-D-ribose 1-diphosphate => L-glutamate + Diphosphate + 5-Phospho-beta-D-ribosylamine in the cytosol. Glutamine Phosphoribosyldiphosphate Amidotransferase (EC 2.4.2.14), encoded by FP2506_RS06210. Rhea 14908; KEGG R01072; MetaNetX MNXR100287.
- ATP + Glycine + 5-Phospho-beta-D-ribosylamine => ADP + N1-(5-Phospho-D-ribosyl)glycinamide + H+ + phosphate in the cytosol. phosphoribosylglycinamide synthetase (EC 6.3.4.13), encoded by FP2506_RS12780. MetaNetX MNXR69784.
- 10-Formyltetrahydrofolate + N1-(5-Phospho-D-ribosyl)glycinamide => N2-Formyl-N1-(5-phospho-D-ribosyl)glycinamide + H+ + 5,6,7,8-Tetrahydrofolate in the cytosol. phosphoribosylglycinamide formyltransferase, irreversible (EC 2.1.2.2), encoded by FP2506_RS07055. MetaNetX MNXR2551.
- ATP + N2-Formyl-N1-(5-phospho-D-ribosyl)glycinamide + L-glutamine + H2O => ADP + 2-(Formamido)-N1-(5-phospho-D-ribosyl)acetamidine + L-glutamate + H+ + phosphate in the cytosol. Phosphoribosylformylglycinamidine Synthase (EC 6.3.5.3), encoded by FP2506_RS02620 and FP2506_RS04310 and FP2506_RS02610. MetaNetX MNXR103165.
- ATP + 2-(Formamido)-N1-(5-phospho-D-ribosyl)acetamidine => ADP + 5-amino-1-(5-phospho-D-ribosyl)imidazole + 2 H+ + phosphate in the cytosol. phosphoribosylaminoimidazole synthase (EC 6.3.3.1), encoded by FP2506_RS07050. MetaNetX MNXR103157.
- 5-amino-1-(5-phospho-D-ribosyl)imidazole + ATP + Bicarbonate => 5-amino-1-(5-phospho-D-ribosyl)imidazole-4-carboxylate + ADP + H+ + phosphate in the cytosol. Phosphoribosylaminoimidazole carboxylase (EC 4.1.1.21), encoded by FP2506_RS12540 and FP2506_RS12545. MetaNetX MNXR79878.
- 5-amino-1-(5-phospho-D-ribosyl)imidazole-4-carboxylate + L-aspartate + ATP => (S)-2-[5-Amino-1-(5-phospho-D-ribosyl)imidazole-4-carboxamido]succinate + ADP + H+ + phosphate in the cytosol. phosphoribosylaminoimidazolesuccinocarboxamide synthase (EC 6.3.2.6), encoded by FP2506_RS02625. MetaNetX MNXR103158.

Subsystem: Purine synthesis